KBase model GCF_001488575.1, a genome-scale metabolic model of Halobacterium hubeiense: subsystems with one or two reactions
The model file names no subsystems; reactions are grouped by the subsystem or pathway that their identifiers have in BiGG, VMH, KEGG or MetaCyc, so a group may be only a fragment of its pathway.

- H2O + Isochorismate → Pyruvate + 2,3-Dihydroxy-2,3-dihydrobenzoate in the cytosol. Isochorismate pyruvate-hydrolase (EC 3.3.2.1), encoded by HHUB_RS09885.
Subsystem: Biosynthesis of siderophore group nonribosomal peptides

- NADP + (S)-3-Hydroxybutyryl-CoA ⇌ NADPH + H+ + Acetoacetyl-CoA in the cytosol. (S)-3-Hydroxybutanoyl-CoA:NADP+ oxidoreductase (EC 1.1.1.157), encoded by HHUB_RS13495 and HHUB_RS04675.
Subsystem: Benzoate degradation

- H2O + ATP + GTP + Sulfate ⇌ Phosphate + PPi + GDP + H+ + APS in the cytosol. Sulfate adenyltransferase, encoded by HHUB_RS02525.
- H2S2O3 + O-Acetyl-L-serine + trdrd → Acetate + H+ + Sulfite + L-Cysteine + trdox in the cytosol. O3-acetyl-L-serine:thiosulfate 2-amino-2-carboxyethyltransferase (reducing, L-cysteine-forming) (EC 2.5.1.47, 2.5.1.49), encoded by cysK [HHUB_RS12835] and HHUB_RS07990 and HHUB_RS07085.
Subsystem: Cysteine Metabolism

- Glycerol-3-phosphate + Ubiquinone-8 → Glycerone-phosphate + Ubiquinol-8 in the cytosol. sn-glycerol 3-phosphate:ubiquinone-8 oxidoreductase (EC 1.1.5.3, 1.1.99.5), encoded by glpB [HHUB_RS09475] and glpA [HHUB_RS09480].
- Glycerol-3-phosphate + 2-Demethylmenaquinone 8 → Glycerone-phosphate + 2-Demethylmenaquinol 8 in the cytosol. anaerobic glycerol-3-phosphate dehydrogenase (EC 1.1.5.3, 1.1.99.5), encoded by glpB [HHUB_RS09475] and glpA [HHUB_RS09480].
Subsystem: glycerol-3-phosphate to cytochrome bo oxidase electron transfer

- H2O + PPi → 2 Phosphate + H+ in the cytosol. diphosphate phosphohydrolase (EC 3.6.1.1), encoded by HHUB_RS01975.
Subsystem: (aminomethyl)phosphonate degradation

- H+ + 5-Carboxy-2-oxohept-3-enedioate → CO2 + 2-Hydroxyhepta-2,4-dienedioate in the cytosol. 5-Oxopent-3-ene-1,2,5-tricarboxylate carboxy-lyase (EC 4.1.1.68), encoded by HHUB_RS02975.
- 2-Hydroxyhepta-2,4-dienedioate → 2-Oxohept-3-enedioate in the cytosol. rxn02885 (EC 5.3.2.M1, 5.3.3.-), encoded by HHUB_RS02975 and HHUB_RS13235.
Subsystem: Tyrosine metabolism

- L-Serine + Homocysteine ⇌ H2O + Cystathionine in the cytosol. L-Serine hydro-lyase (adding homocysteine) (EC 4.2.1.22), encoded by HHUB_RS03315.
Subsystem: Methionine Metabolism

- H2O + 3-Hydroxy-L-kynurenine → L-Alanine + H+ + 3-Hydroxyanthranilate in the cytosol. 3-Hydroxy-L-kynurenine hydrolase (EC 3.7.1.3), encoded by kynU [HHUB_RS05215].
- H2O + L-Tryptophan → NH3 + Pyruvate + indol in the cytosol. L-tryptophan indole-lyase (deaminating; pyruvate-forming) (EC 4.1.99.1), encoded by HHUB_RS13075.
Subsystem: Tryptophan metabolism

- D-mannose-6-phosphate ⇌ D-Mannose1-phosphate in the cytosol. D-Mannose 6-phosphate 1,6-phosphomutase (EC 5.4.2.8), encoded by glmM [HHUB_RS11940] and HHUB_RS12795.
- GTP + D-Mannose1-phosphate ⇌ PPi + GDP-mannose in the cytosol. GTP:alpha-D-mannose-1-phosphate guanylyltransferase (EC 2.7.7.13), encoded by HHUB_RS11725.
Subsystem: Fructose and mannose metabolism

- H2O [cytosol] → H2O [extracellular space]. H2Ot5, no gene assigned.
- L-Glutamate [extracellular space] + H+ [extracellular space] ⇌ L-Glutamate [cytosol] + H+ [cytosol]. GLUt2, encoded by HHUB_RS07720.
Subsystem: Transport, Vacuolar

- S-Dihydroorotate + Menaquinone 8 → Orotate + Menaquinol 8 in the cytosol. dihydroorotic acid (menaquinone-8) (EC 1.3.3.1), encoded by HHUB_RS00135.
Subsystem: Purine and Pyrimidine Biosynthesis

- L-Glutamate + L-3-Cyanoalanine ⇌ H2O + gamma-Glutamyl-beta-cyanoalanine in the cytosol. (5-Glutamyl)-peptide:amino-acid 5-glutamyltransferase (EC 2.3.2.2), encoded by HHUB_RS01605.
Subsystem: Cyanoamino acid metabolism

- ATP + NH3 + Undecaprenyl-diphospho-N-acetylmuramoyl-(N-acetylglucosamine)-L-alanyl-D-glutamyl-L-lysyl-D-alanyl-D-alanine → ADP + Phosphate + H+ + Undecaprenyl-diphospho-N-acetylmuramoyl-(N-acetylglucosamine)-L-alanyl-D-glutaminyl-L-lysyl-D-alanyl-D-alanine in the cytosol. Undecaprenyl-diphospho-N-acetylmuramoyl-(N-acetylglucosamine)- (EC 6.3.1.2), encoded by glnA [HHUB_RS11420].
Subsystem: Peptidoglycan Metabolism

- H2O + Acetyl-CoA + Acetoacetyl-CoA → CoA + H+ + HMG-CoA in the cytosol. acetyl-CoA:acetoacetyl-CoA C-acetyltransferase (thioester-hydrolysing, carboxymethyl-forming) (EC 2.3.3.10, 4.1.3.5), encoded by hmgB [HHUB_RS09275].
- HMG-CoA ⇌ Acetyl-CoA + Acetoacetate in the cytosol. (S)-3-hydroxy-3-methylglutaryl-CoA acetoacetate-lyase (acetyl-CoA-forming) (EC 4.1.3.4), encoded by HHUB_RS03220.
Subsystem: Synthesis and degradation of ketone bodies

- ATP + Lipoate ⇌ PPi + Lipoyl-AMP in the cytosol. ATP:lipoate adenylyltransferase (EC 2.7.7.63), encoded by HHUB_RS01710 and HHUB_RS00345.
Subsystem: Lipoic acid metabolism

- 2 H+ + 2 O2- → O2 + H2O2 in the cytosol. Superoxide:superoxide oxidoreductase (EC 1.15.1.1), encoded by sod [HHUB_RS07995] and sod [HHUB_RS06505].
Subsystem: superoxide radicals degradation

- H2O + GTP → Formate + H+ + 7,8-Dihydroneopterin 3'-triphosphate in the cytosol. GTP 7,8-8,9-dihydrolase (EC 3.5.4.16), encoded by mptA [HHUB_RS10685].
- 1-4-Dihydroxy-2-naphthoate + Farnesylfarnesylgeraniol → CO2 + PPi + 2-Demethylmenaquinol 8 in the cytosol. 1,4-dihydroxy-2-naphthoate octaprenyltransferase (EC 2.5.1.74), no gene assigned.
Subsystem: superpathway of chorismate metabolism

- H2O + Choline sulfate → Sulfate + H+ + Choline in the cytosol. Choline sulfate sulfohydrolase (EC 3.1.6.6), encoded by HHUB_RS06010 and HHUB_RS08200.
Subsystem: choline-O-sulfate degradation

- L-Malate + Ubiquinone-8 → Oxaloacetate + Ubiquinol-8 in the cytosol. FAD-dependent malate dehydrogenase (EC 1.1.5.4, 1.1.99.16), encoded by HHUB_RS10020.
Subsystem: TCA cycle VII (acetate-producers)

- 2-Oxo-6-aminocaproate → H2O + H+ + delta1-Piperideine-2-carboxylate in the cytosol. 6-Amino-2-oxohexanoate cyclation, no gene assigned.
- NADH + H+ + Crotonyl-CoA → NAD + Butyryl-CoA in the cytosol. Butanoyl-CoA:(acceptor) 2,3-oxidoreductase (EC 1.3.1.44, 1.3.8.1), encoded by HHUB_RS04100 and HHUB_RS02985 and HHUB_RS02420 and HHUB_RS07985 and HHUB_RS08650.
Subsystem: Lysine degradation

- Acetyl-CoA + Maltose → CoA + Acetyl-maltose in the cytosol. Acetyl-CoA:maltose O-acetyltransferase (EC 2.3.1.79), encoded by HHUB_RS11130.
- 2 H+ + UMP + N-Acetyl-D-glucosamine1-phosphate → H2O + UDP-N-acetylglucosamine in the cytosol. UDP-N-acetyl-D-glucosamine pyrophosphohydrolase (periplasm) (EC 3.6.1.45), no gene assigned.
Subsystem: Alternate Carbon Metabolism

- NADH [cytosol] + 4.5 H+ [cytosol] + Ubiquinone-8 [cytosol] ⇌ NAD [cytosol] + 3.5 H+ [extracellular space] + Ubiquinol-8 [cytosol]. NADH dehydrogenase (ubiquinone-8 & 3.5 protons) (EC 1.6.5.3), encoded by (HHUB_RS05340 and HHUB_RS09755) or (HHUB_RS03640 and HHUB_RS03170 and HHUB_RS03155 and nuoK [HHUB_RS03145] and nuoL [HHUB_RS03140] and HHUB_RS03160 and HHUB_RS03165 and HHUB_RS03175 and HHUB_RS03645 and HHUB_RS03130 and HHUB_RS03135 and HHUB_RS03180).
Subsystem: Oxidoreduction of electron transfer metabolites

- Isopentenyldiphosphate + Farnesyldiphosphate → PPi + H+ + trans,trans,cis-Geranylgeranyl diphosphate in the cytosol. Farnesyl diphosphate:Isopentenyl diphosphate farnesyl cistransferase (EC 2.5.1.-), encoded by HHUB_RS09920.
Subsystem: rubber biosynthesis

- NADH + H+ + (2E)-Hexadecenoyl-CoA → NAD + Palmitoyl-CoA in the cytosol. acyl-CoA dehydrogenase (hexadecanoyl-CoA), encoded by HHUB_RS04100 and HHUB_RS02985 and HHUB_RS02420 and HHUB_RS07985 and HHUB_RS08650.
Subsystem: Lipids

- H2O + GSH ⇌ L-Glutamate + Cys-Gly in the cytosol. glutathione gamma-glutamylaminopeptidase (EC 2.3.2.2, 3.4.19.13), encoded by HHUB_RS01605.
- H2O + Cys-Gly ⇌ Glycine + L-Cysteine in the cytosol. L-cysteinylglycine dipeptidase (EC 3.4.11.1, 3.4.11.2, 3.4.11.23), encoded by map [HHUB_RS10585].
Subsystem: Glutathione metabolism

- NAD + 4 H+ + (3S)-3-Hydroxyadipyl-CoA ⇌ NADH + 3-Oxoadipyl-CoA in the cytosol. (S)-3-hydroxyacyl-CoA:NAD+ oxidoreductase (EC 1.1.1.157, 1.1.1.35), encoded by HHUB_RS13495 and HHUB_RS04675 and HHUB_RS06995.
- 2-Oxoglutarate + L-Phenylalanine ⇌ L-Glutamate + Phenylpyruvate in the cytosol. L-Phenylalanine:2-oxoglutarate aminotransferase (EC 2.6.1.1, 2.6.1.5, 2.6.1.57), encoded by hisC [HHUB_RS05845].
Subsystem: Phenylalanine metabolism

- NAD + 6-Phospho-D-gluconate ⇌ NADH + CO2 + D-Ribulose5-phosphate in the cytosol. rxn11040 (EC 1.1.1.343, 1.1.1.44), encoded by HHUB_RS00425.
Subsystem: heterolactic fermentation

- S-Adenosyl-L-methionine + UroporphyrinogenIII ⇌ S-Adenosyl-homocysteine + H+ + Precorrin 1 in the cytosol. S-adenosyl-L-methionine:uroporphyrinogen-III C-methyltransferase (EC 2.1.1.107), encoded by cobA [HHUB_RS12195].
- S-Adenosyl-L-methionine + Precorrin 1 ⇌ S-Adenosyl-homocysteine + Precorrin 2 in the cytosol. S-adenosyl-L-methionine:precorrin-1 C-methyltransferase (EC 2.1.1.107), encoded by cobA [HHUB_RS12195].
Subsystem: adenosylcobalamin biosynthesis II (aerobic)

- NAD + D-Malate → NADH + CO2 + Pyruvate in the cytosol. (R)-Malate:NAD+ oxidoreductase (decarboxylating) (EC 1.1.1.83), encoded by HHUB_RS14425.
- ATP + CoA + Acetoacetate → PPi + AMP + H+ + Acetoacetyl-CoA in the cytosol. Acetoacetate:CoA ligase (AMP-forming) (EC 6.2.1.16), encoded by HHUB_RS11305 and HHUB_RS03925 and HHUB_RS06470 and HHUB_RS06780.
Subsystem: Butanoate metabolism

- D-Lactate + Ubiquinone-8 → Pyruvate + Ubiquinol-8 in the cytosol. D-lactate dehydrogenase (EC 1.1.-.-, 1.1.2.4, 1.1.5.-), encoded by HHUB_RS14430.
Subsystem: superpathway of methylglyoxal degradation

- NADH + H+ + Ubiquinone-8 → NAD + Ubiquinol-8 in the cytosol. dihydronicotinamide adenine dinucleotide-coenzyme Q reductase (EC 1.6.5.2, 1.6.5.3, 1.6.5.9), encoded by (HHUB_RS03490 and HHUB_RS04870) or HHUB_RS09190.
- Succinate + Ubiquinone-8 ⇌ Fumarate + Ubiquinol-8 in the cytosol. fumarate reductase complex (i.e. FRD, involved in anaerobic respiration, repressed in aerobic respiration) (EC 1.3.5.1, 1.3.99.1), encoded by HHUB_RS07045 or HHUB_RS07035 or (HHUB_RS07040 and HHUB_RS07045).
Subsystem: aerobic respiration I (cytochrome c)

- H2O + 4-(Phosphonooxy)-threonine → Phosphate + 4-Hydroxy-L-threonine in the cytosol. O-Phospho-4-hydroxy-L-threonine phospho-lyase (adding water) (EC 4.2.3.1), encoded by HHUB_RS03720 and thrC [HHUB_RS12670] and HHUB_RS11490.
- L-Glutamine + Glyceraldehyde3-phosphate + D-Ribulose5-phosphate → 3 H2O + Phosphate + Pyridoxal phosphate + L-Glutamate + H+ in the cytosol. Pyridoxal 5-phosphate synthase, encoded by pdxT [HHUB_RS00585] or pdxS [HHUB_RS09855].
Subsystem: Vitamin B6 metabolism

- NAD + CoA + ACTN ⇌ NADH + Acetyl-CoA + H+ + Acetaldehyde in the cytosol. acetyl-CoA:acetoin O-acetyltransferase (EC 2.3.1.190), encoded by lpdA [HHUB_RS00075] and pdhA [HHUB_RS00090] and HHUB_RS00080.
Subsystem: acetoin degradation

- Phosphate [extracellular space] + 3 Na+ [extracellular space] ⇌ Phosphate [cytosol] + 3 Na+ [cytosol]. phosphate transport in/out via three Na+ symporter (EC 2.A.58.-.-), encoded by HHUB_RS15070.
- Ca2+ [extracellular space] + H+ [cytosol] → Ca2+ [cytosol] + H+ [extracellular space]. calcium transport in/out via proton antiporter (EC 2.A.19.-.-), no gene assigned.
Subsystem: Transport, extracellular

- NADH + H+ + (2E)-Hexenoyl-CoA → NAD + Hexanoyl-CoA in the cytosol. trans-2-hexenoyl-CoA  reductase (NAD+) (EC 1.3.1.44), encoded by HHUB_RS04100 and HHUB_RS02985 and HHUB_RS02420 and HHUB_RS07985 and HHUB_RS08650.
Subsystem: pyruvate fermentation to hexanol (engineered)

- ATP + CoA + ocdca → PPi + AMP + H+ + strcoa in the cytosol. acyl-coenzyme A ligase (EC 6.2.1.3), encoded by HHUB_RS06780 and HHUB_RS03925 and HHUB_RS06470 and HHUB_RS11305.
- ATP + CoA + Myristic acid → PPi + AMP + H+ + Myristoyl-CoA in the cytosol. acyl-coenzyme A ligase (EC 6.2.1.3), encoded by HHUB_RS11305 and HHUB_RS03925 and HHUB_RS06470 and HHUB_RS06780.
Subsystem: long-chain fatty acid activation

- NAD + 3-Hydroxyisobutyrate ⇌ NADH + H+ + 3-Oxo-2-methylpropanoate in the cytosol. 3-Hydroxy-2-methylpropanoate:NAD+ oxidoreductase (EC 1.1.1.31), encoded by HHUB_RS13495 and HHUB_RS04675 and HHUB_RS06995.
- NAD + 2-Isopropylmalate → NADH + CO2 + 4MOP in the cytosol. 3-isopropylmalate dehydrogenase, no gene assigned.
Subsystem: Valine, leucine, and isoleucine metabolism

- CO2 + H+ + Succinyl-CoA + Reducedferredoxin ⇌ CoA + 2-Oxoglutarate + Oxidizedferredoxin in the cytosol. 2-oxoglutarate synthase (rev) (EC 1.2.7.3), encoded by (HHUB_RS02500 and HHUB_RS08350) or (HHUB_RS08345 and HHUB_RS02505).
Subsystem: Central Metabolism

- Fumarate + FADH2 → FAD + Succinate + H+ in the cytosol. Succinate:(acceptor) oxidoreductase (EC 1.3.99.1), encoded by HHUB_RS07035 or (HHUB_RS07040 and HHUB_RS07045).
Subsystem: Carbon fixation pathways in prokaryotes

- H+ [extracellular space] + K+ [cytosol] ⇌ H+ [cytosol] + K+ [extracellular space]. potassium transport out via proton antiport (EC 2.A.37.-.-), encoded by (HHUB_RS14885 and HHUB_RS10230 and HHUB_RS14900 and HHUB_RS09315 and HHUB_RS09850) or (HHUB_RS14905 and HHUB_RS11300 and HHUB_RS09320 and trkA [HHUB_RS10235]).
Subsystem: Channel-type facilitator

- H+ + Tartrate → CO2 + Glycerate in the cytosol. (R,R)-tartrate carboxy-lyase (D-glycerate-forming) (EC 4.1.1.73), encoded by HHUB_RS14425.
Subsystem: Carbohydrates and related molecules

- AMP + Triphosphate ⇌ ADP + PPi in the cytosol. adenylate kinase (Inorganic triphosphate), encoded by HHUB_RS10205.
Subsystem: Nucleotide Metabolism

- S-Dihydroorotate + Ubiquinone-8 → Orotate + Ubiquinol-8 in the cytosol. (S)-dihydroorotate:quinone oxidoreductase (EC 1.3.3.1, 1.3.5.2), encoded by HHUB_RS00135.
Subsystem: superpathway of histidine, purine, and pyrimidine biosynthesis

- ATP + CoA + octadecenoate → PPi + AMP + Octadecenoyl-CoA in the cytosol. fatty-acid--CoA ligase (octadecenoate), encoded by HHUB_RS11305 and HHUB_RS03925 and HHUB_RS06470 and HHUB_RS06780.
Subsystem: Fatty acid activation

- NADPH + NH3 + 2 H+ + tetrahydrodipicolinate → NADP + meso-2,6-Diaminopimelate in the cytosol. diaminopimelate dehydrogenase, no gene assigned.
Subsystem: Threonine and Lysine Metabolism

- 3 H+ + kdo2-lipid a + ADP-L-glycero-D-manno-heptose → ADP + heptosyl-kdo2-lipidA in the cytosol. heptosyltransferase I (LPS core synthesis) (EC 2.4.-.-), no gene assigned.
- ADP-L-glycero-D-manno-heptose + heptosyl-kdo2-lipidA → ADP + heptosyl-heptosyl-kdo2-lipidA in the cytosol. heptosyltransferase II (LPS core synthesis) (EC 2.-.-.-), no gene assigned.
Subsystem: Lipid A-core biosynthesis (E. coli K-12)

- UDP + Trehalose 6-phosphate → UDP-glucose + D-glucose-6-phosphate in the cytosol. UDPglucose:D-glucose-6-phosphate 1-alpha-D-glucosyltransferase (EC 2.4.1.15), no gene assigned.
Subsystem: trehalose biosynthesis I

- L-Alanine → D-Alanine in the cytosol. alanine racemase (EC 5.1.1.1), no gene assigned.
- ATP + 2 D-Alanine → ADP + Phosphate + H+ + Ala-Ala in the cytosol. D-AlanineD-Alanine ligase (ADP-forming) (EC 6.3.2.4), no gene assigned.
Subsystem: D-Alanine metabolism

- ATP + Formate + GAR → ADP + Phosphate + H+ + N-Formyl-GAR in the cytosol. glycinamide ribonucleotide transformylase (EC 2.1.2.-), no gene assigned.
Subsystem: superpathway of purine nucleotides de novo biosynthesis II

- Isopentenyldiphosphate + all-trans-Hexaprenyl diphosphate → PPi + H+ + all-trans-Heptaprenyl diphosphate in the cytosol. trans-hexaprenyltranstransferase (EC 2.5.1.-, 2.5.1.30), no gene assigned.
Subsystem: Teichoic acid biosynthesis

- Pyruvate + L-Aspartate4-semialdehyde → 2 H2O + H+ + Dihydrodipicolinate in the cytosol. L-Aspartate-4-semialdehyde hydro-lyase (adding pyruvate and cyclizing) (EC 4.2.1.52), no gene assigned.
Subsystem: L-lysine biosynthesis I

- 8 H2O + 16 NADP + 7 CO2 + 7 ACP + Octadecanoyl-ACP → 16 NADPH + 15 H+ + Acetoacetyl-ACP + 7 Malonyl-acyl-carrierprotein- in the cytosol. Fatty acid biosynthesis (n-C18:0), no gene assigned.
Subsystem: Fatty acid synthesis

- H2O + NADP + Formaldehyde + XAN → NADPH + O2 + H+ + 1-Methylxanthine in the cytosol. rxn07760 (EC 1.13.12.-), no gene assigned.
- H2O + NADP + Formaldehyde + 1-Methylxanthine → NADPH + O2 + H+ + Theophylline in the cytosol. rxn07766 (EC 1.13.12.-), no gene assigned.
Subsystem: Caffeine metabolism

- H2O + NADP + p-Hydroxybenzaldehyde → NADPH + 2 H+ + 4-Hydroxybenzoate in the cytosol. 4-Hydroxybenzaldehyde:NADP+ oxidoreductase (EC 1.2.1.7), no gene assigned.
Subsystem: Toluene degradation

- D-fructose-6-phosphate + Glyceraldehyde3-phosphate → D-Xylulose5-phosphate + D-Erythrose4-phosphate in the cytosol. D-Fructose 6-phosphate:D-glyceraldehyde-3-phosphate glycolaldehyde transferase (EC 2.2.1.1), no gene assigned.
Subsystem: Carbon fixation in photosynthetic organisms

- ATP + ocdca + ACP → PPi + AMP + 2 H+ + Octadecanoyl-ACP in the cytosol. stearate-[acyl-carrier-protein] ligase (EC 6.2.1.20), no gene assigned.
Subsystem: heptadecane biosynthesis

- D-Ribulose5-phosphate → D-Arabinose5-phosphate in the cytosol. D-arabinose-5-phosphate aldose-ketose-isomerase (EC 5.3.1.13), no gene assigned.
Subsystem: superpathway of (Kdo)2-lipid A biosynthesis

- Glycerol-3-phosphate + strcoa → CoA + 1-octadecanoyl-sn-glycerol 3-phosphate in the cytosol. acyl-CoA:sn-glycerol-3-phosphate 1-O-acyltransferase (EC 2.3.1.15), no gene assigned.
Subsystem: superpathway of phospholipid biosynthesis I (bacteria)

- 2 NADPH + 3 H+ + Malonyl-CoA + Palmitate → H2O + 2 NADP + CoA + CO2 + ocdca in the cytosol. fatty acid synthase (n-C18:0), no gene assigned.
Subsystem: Fatty Acid Metabolism

- D-Glucose [extracellular space] + H+ [extracellular space] → D-Glucose [cytosol] + H+ [cytosol]. D-glucose transport in via proton symport, no gene assigned.
Subsystem: 1,3-propanediol biosynthesis (engineered)